One subsystem of KBase model GCF_000022305.1, a genome-scale metabolic model of [Acidovorax] ebreus TPSY: 16 reactions and 21 genes.
The model file names no subsystems; reactions are grouped by the subsystem or pathway that their identifiers have in BiGG, VMH, KEGG or MetaCyc, so a group may be only a fragment of its pathway.

1. acetyl-CoA:L-serine O-acetyltransferase, EC 2.3.1.30
   Acetyl-CoA + L-Serine → CoA + O-Acetyl-L-serine  (cytosol)
   Genes: DTPSY_RS04795
   KEGG R00586

2. O3-acetyl-L-serine:hydrogen-sulfide 2-amino-2-carboxyethyltransferase, EC 2.5.1.47, 2.5.1.65
   H2S + O-Acetyl-L-serine → Acetate + L-Cysteine  (cytosol)
   Genes: DTPSY_RS15040 or (DTPSY_RS11965 and DTPSY_RS12330)
   KEGG R00897

3. L-Cysteine hydrogen-sulfide-lyase (deaminating; pyruvate-forming), EC 4.1.99.1, 4.4.1.1, 4.4.1.28
   H2O + L-Cysteine → NH3 + Pyruvate + H+ + H2S  (cytosol)
   Genes: DTPSY_RS08035
   KEGG R00782

4. O4-succinyl-L-homoserine:hydrogen sulfide S-(3-amino-3-carboxypropyl)transferase, EC 2.5.1.-, 2.5.1.48
   H2S + O-Succinyl-L-homoserine → Succinate + Homocysteine  (cytosol)
   Genes: DTPSY_RS15690 and DTPSY_RS10280 and DTPSY_RS07970 and DTPSY_RS11155
   KEGG R01288

5. 5-Methyltetrahydropteroyltri-L-glutamate:L-homocysteine S-methyltransferase, EC 2.1.1.14
   Homocysteine + 5-Methyltetrahydropteroyltri-L-glutamate ⇌ L-Methionine + Tetrahydropteroyltri-L-glutamate  (cytosol)
   Genes: DTPSY_RS10455
   KEGG R04405

6. ATP:L-methionine S-adenosyltransferase, EC 2.5.1.6
   H2O + ATP + L-Methionine → Phosphate + PPi + S-Adenosyl-L-methionine + H+  (cytosol)
   Genes: DTPSY_RS03380
   KEGG R00177

7. S-adenosyl-L-methionine carboxy-lyase [(5-deoxy-5-adenosyl)(3-aminopropyl)methylsulfonium-forming], EC 4.1.1.50
   S-Adenosyl-L-methionine + H+ → CO2 + S-Adenosylmethioninamine  (cytosol)
   Genes: DTPSY_RS03530
   KEGG R00178

8. S-Adenosylmethioninamine:putrescine 3-aminopropyltransferase, EC 2.5.1.16
   Putrescine + S-Adenosylmethioninamine → H+ + 5-Methylthioadenosine + Spermidine  (cytosol)
   Genes: DTPSY_RS17270 and DTPSY_RS03525
   KEGG R01920

9. Methylthioadenosine methylthioribohydrolase, EC 3.2.2.16, 3.2.2.9
   H2O + 5-Methylthioadenosine ⇌ Adenine + 5-Methylthio-D-ribose  (cytosol)
   Genes: DTPSY_RS16560
   KEGG R01401

10. S-Adenosyl-L-homocysteine homocysteinylribohydrolase, EC 3.2.2.9
   H2O + S-Adenosyl-homocysteine ⇌ Adenine + S-Ribosylhomocysteine  (cytosol)
   Genes: DTPSY_RS16560
   KEGG R00194

11. L-methionine:oxidized-thioredoxin S-oxidoreductase, EC 1.8.4.13, 1.8.4.14
   H2O + L-Methionine + trdox ⇌ L-Methionine S-oxide + trdrd  (cytosol)
   Genes: DTPSY_RS09235
   KEGG R02025

12. O-acetyl-L-homoserine acetate-lyase (L-homocysteine forming)
   H2S2O3 + O-Acetyl-L-homoserine + trdrd → Acetate + H+ + Sulfite + Homocysteine + trdox  (cytosol)
   Genes: DTPSY_RS10280 and DTPSY_RS15690 and DTPSY_RS07970 and DTPSY_RS11155
   KEGG R02026

13. 5-Methyltetrahydrofolate:L-homocysteine S-methyltransferase, EC 2.1.1.13
   Homocysteine + 5-Methyltetrahydrofolate ⇌ L-Methionine + Tetrahydrofolate  (cytosol)
   Genes: DTPSY_RS00500
   KEGG R00946

14. S-Adenosyl-L-homocysteine hydrolase, EC 3.3.1.1
   H2O + S-Adenosyl-homocysteine ⇌ Homocysteine + Adenosine  (cytosol)
   Genes: DTPSY_RS03560 and DTPSY_RS02955 and DTPSY_RS00515
   KEGG R00192

15. O-acetyl-L-homoserine:hydrogen sulfide S-(3-amino-3-carboxypropyl)transferase, EC 2.5.1.49, 4.2.99.10
   H2S + O-Acetyl-L-homoserine → Acetate + Homocysteine  (cytosol)
   Genes: DTPSY_RS10280 and DTPSY_RS15690 and DTPSY_RS07970 and DTPSY_RS11155
   KEGG R01287

16. Acetyl-CoA:L-homoserine O-acetyltransferase, EC 2.3.1.31
   Acetyl-CoA + L-Homoserine → CoA + O-Acetyl-L-homoserine  (cytosol)
   Genes: DTPSY_RS17450
   KEGG R01776

Genes: DTPSY_RS04795, DTPSY_RS16560, DTPSY_RS15040, DTPSY_RS11965, DTPSY_RS12330, DTPSY_RS15690, DTPSY_RS10280, DTPSY_RS07970, DTPSY_RS11155, DTPSY_RS10455, DTPSY_RS08035, DTPSY_RS03380, DTPSY_RS09235, DTPSY_RS17450, DTPSY_RS00500, DTPSY_RS17270, DTPSY_RS03525, DTPSY_RS03560, DTPSY_RS02955, DTPSY_RS00515, DTPSY_RS03530

Subsystem: Cysteine and methionine metabolism